Propanoate degradation in Shewanella amazonensis SB2B

Class: Organic acid metabolism. Proteins placed by automatic annotation (unreviewed entries).

Member: aconitate hydratase (EC 4.2.1.3); 2-methylisocitrate dehydratase (EC 4.2.1.99). Genes: Sama_0382 (A1S2I7)
  citrate = D-threo-isocitrate [RHEA:10336]
  (2S,3R)-3-hydroxybutane-1,2,3-tricarboxylate = 2-methyl-cis-aconitate + H2O [RHEA:17941]
Member: methylisocitrate lyase (EC 4.1.3.30). Genes: prpB (Sama_3294, A1SAU0)
  (2S,3R)-3-hydroxybutane-1,2,3-tricarboxylate = pyruvate + succinate [RHEA:16809]
